Ligand: il20
Organism: Xenopus tropicalis

Receptors in cell-cell communication lists:
1. ifnlr1: listed by ConnectomeDB2025; inferred from the human pair; PMID 11163236, 11564763, 12351624
2. il20rb: listed by ConnectomeDB2025; inferred from the human pair; PMID 11163236, 11564763, 12351624, 14580208
3. il22ra1: listed by ConnectomeDB2025; inferred from the human pair; PMID 11564763, 12351624